Hexose metabolism in Phytopseudomonas argentinensis

Class: Carbohydrate metabolism. Proteins placed by automatic annotation (unreviewed entries).

Member: aldose 1-epimerase (EC 5.1.3.3). Genes: SAMN05216602_3519 (A0A1I3MJZ6)
  alpha-D-glucose = beta-D-glucose [RHEA:10264]
